# Other glycan degradation - Marasmius oreades (fairy-ring mushroom)
KEGG pathway more00511
Organism: Marasmius oreades (fairy-ring mushroom) (Eukaryotes > Fungi > Basidiomycetes > Agaricomycetes)
Genes are placed on KEGG's reference pathway by orthology. The organism may not use every step.
Class: Metabolism > Glycan biosynthesis and metabolism

Genes
- E1B28_012769 (66081844): uncharacterized protein [K12373; EC 3.2.1.52]
- E1B28_012808 (66081883): uncharacterized protein [K12373; EC 3.2.1.52]
- E1B28_012811 (66081886): uncharacterized protein [K12373; EC 3.2.1.52]
- E1B28_013537 (66082612): uncharacterized protein [K01191; EC 3.2.1.24]
- E1B28_000187 (66069263): uncharacterized protein [K01192; EC 3.2.1.25]
- E1B28_004398 (66073474): uncharacterized protein [K01192; EC 3.2.1.25]
- E1B28_012677 (66081752): uncharacterized protein [K01192; EC 3.2.1.25]
- E1B28_011463 (66080538): uncharacterized protein [K01227; EC 3.2.1.96]
- E1B28_010453 (66079529): uncharacterized protein [K01206; EC 3.2.1.51]
- E1B28_005962 (66075038): uncharacterized protein [K15923; EC 3.2.1.51]
- E1B28_006194 (66075270): uncharacterized protein [K15923; EC 3.2.1.51]
